MapMan bin: Cytoskeleton organisation > actin and tubulin folding > post-CCT Tubulin folding pathway > tubulin folding cofactor (ARL2)
Species: Panicum hallii
Database: MapMan bin assignment (PLAZA 5.0)
Identifier: 20.3.3.2
Parent bin: Cytoskeleton organisation > actin and tubulin folding > post-CCT Tubulin folding pathway

Genes assigned to this bin (2):
- Pahal.3G508600
- Pahal.9G139500
